One subsystem of EMBL GEMs Flexistipes sinusarabici DSM 4947, a genome-scale metabolic model of Flexistipes sinusarabici DSM 4947: 89 reactions and 43 genes.
The model file names no subsystems; reactions are grouped by the subsystem or pathway that their identifiers have in BiGG, VMH, KEGG or MetaCyc, so a group may be only a fragment of its pathway.

1. 1,2 diacylglycerol transport via flipping (periplasm to cytoplasm, n-C12:0)
   1,2-Diacyl-sn-glycerol (didodecanoyl, n-C12:0) [periplasm] -> 1,2-Diacyl-sn-glycerol (didodecanoyl, n-C12:0) [cytosol]

2. 1,2 diacylglycerol transport via flipping (periplasm to cytoplasm, n-C14:0)
   1,2-Diacyl-sn-glycerol (ditetradecanoyl, n-C14:0) [periplasm] -> 1,2-Diacyl-sn-glycerol (ditetradecanoyl, n-C14:0) [cytosol]

3. 1,2 diacylglycerol transport via flipping (periplasm to cytoplasm, n-C14:1)
   1,2-Diacyl-sn-glycerol (ditetradec-7-enoyl, n-C14:1) [periplasm] -> 1,2-Diacyl-sn-glycerol (ditetradec-7-enoyl, n-C14:1) [cytosol]

4. 1,2 diacylglycerol transport via flipping (periplasm to cytoplasm, n-C16:0)
   1,2-Diacyl-sn-glycerol (dihexadecanoyl, n-C16:0) [periplasm] -> 1,2-Diacyl-sn-glycerol (dihexadecanoyl, n-C16:0) [cytosol]

5. 1,2 diacylglycerol transport via flipping (periplasm to cytoplasm, n-C16:1)
   1,2-Diacyl-sn-glycerol (dihexadec-9-enoyl, n-C16:1) [periplasm] -> 1,2-Diacyl-sn-glycerol (dihexadec-9-enoyl, n-C16:1) [cytosol]

6. 1,2 diacylglycerol transport via flipping (periplasm to cytoplasm, n-C18:0)
   1,2-Diacyl-sn-glycerol (dioctadecanoyl, n-C18:0) [periplasm] -> 1,2-Diacyl-sn-glycerol (dioctadecanoyl, n-C18:0) [cytosol]

7. 1,2 diacylglycerol transport via flipping (periplasm to cytoplasm, n-C18:1)
   1,2-Diacyl-sn-glycerol (dioctadec-11-enoyl, n-C18:1) [periplasm] -> 1,2-Diacyl-sn-glycerol (dioctadec-11-enoyl, n-C18:1) [cytosol]

8. 2-Acyl-sn-glycero-3-phosphoethanolamine (n-C12:0) transporter via facilitated diffusion (periplasm)
   2-Acyl-sn-glycero-3-phosphoethanolamine (n-C12:0) [periplasm] -> 2-Acyl-sn-glycero-3-phosphoethanolamine (n-C12:0) [cytosol]

9. 2-Acyl-sn-glycero-3-phosphoethanolamine (n-C14:0) transporter via facilitated diffusion (periplasm)
   2-Acyl-sn-glycero-3-phosphoethanolamine (n-C14:0) [periplasm] -> 2-Acyl-sn-glycero-3-phosphoethanolamine (n-C14:0) [cytosol]

10. 2-Acyl-sn-glycero-3-phosphoethanolamine (n-C14:1) transporter via facilitated diffusion (periplasm)
   2-Acyl-sn-glycero-3-phosphoethanolamine (n-C14:1) [periplasm] -> 2-Acyl-sn-glycero-3-phosphoethanolamine (n-C14:1) [cytosol]

11. 2-Acyl-sn-glycero-3-phosphoglycerol (n-C12:0) transporter via facilitated diffusion (periplasm)
   2-Acyl-sn-glycero-3-phosphoglycerol (n-C12:0) [periplasm] -> 2-Acyl-sn-glycero-3-phosphoglycerol (n-C12:0) [cytosol]

12. 2-Acyl-sn-glycero-3-phosphoglycerol (n-C14:0) transporter via facilitated diffusion (periplasm)
   2-Acyl-sn-glycero-3-phosphoglycerol (n-C14:0) [periplasm] -> 2-Acyl-sn-glycero-3-phosphoglycerol (n-C14:0) [cytosol]

13. 2-Acyl-sn-glycero-3-phosphoglycerol (n-C14:1) transporter via facilitated diffusion (periplasm)
   2-Acyl-sn-glycero-3-phosphoglycerol (n-C14:1) [periplasm] -> 2-Acyl-sn-glycero-3-phosphoglycerol (n-C14:1) [cytosol]

14. 2-Acyl-sn-glycero-3-phosphoglycerol (n-C16:1) transporter via facilitated diffusion (periplasm)
   2-Acyl-sn-glycero-3-phosphoglycerol (n-C16:1) [periplasm] -> 2-Acyl-sn-glycero-3-phosphoglycerol (n-C16:1) [cytosol]

15. 2-Acyl-sn-glycero-3-phosphoglycerol (n-C18:0) transporter via facilitated diffusion (periplasm)
   2-Acyl-sn-glycero-3-phosphoglycerol (n-C18:0) [periplasm] -> 2-Acyl-sn-glycero-3-phosphoglycerol (n-C18:0) [cytosol]

16. 2-Acyl-sn-glycero-3-phosphoglycerol (n-C18:1) transporter via facilitated diffusion (periplasm)
   2-Acyl-sn-glycero-3-phosphoglycerol (n-C18:1) [periplasm] -> 2-Acyl-sn-glycero-3-phosphoglycerol (n-C18:1) [cytosol]

17. 4-hydroxybenzoaldehyde transport in via proton symport  (periplasm)
   H+ [periplasm] + 4-Hydroxybenzaldehyde [periplasm] -> H+ [cytosol] + 4-Hydroxybenzaldehyde [cytosol]

18. 4 hydroxyphenylacetate transport in via proton symport periplasm
   H+ [periplasm] + 4-Hydroxyphenylacetate [periplasm] -> H+ [cytosol] + 4-Hydroxyphenylacetate [cytosol]
   Genes: WP_013885927.1

19. Acetate reversible transport via proton symport (periplasm)
   Acetate [periplasm] + H+ [periplasm] <-> Acetate [cytosol] + H+ [cytosol]
   Genes: WP_013886437.1

20. Na+/Acetate symport (periplasm)
   Acetate [periplasm] + Sodium [periplasm] <-> Acetate [cytosol] + Sodium [cytosol]
   Genes: WP_013886437.1 or WP_013886754.1

21. Adenine transport via proton symport (reversible) (periplasm)
   Adenine [periplasm] + H+ [periplasm] <-> Adenine [cytosol] + H+ [cytosol]
   Genes: WP_013885637.1

22. D-alanyl-D-alanine (DalaDala) transport via ABC system (periplasm)
   ATP [cytosol] + H2O [cytosol] + D-Alanyl-D-alanine [periplasm] -> ADP [cytosol] + D-Alanyl-D-alanine [cytosol] + H+ [cytosol] + Phosphate [cytosol]
   Genes: WP_013885445.1 and WP_013885449.1 and WP_013886246.1 and WP_041262240.1 and WP_041262597.1

23. L-arabinose transport via proton symport (periplasm)
   L-Arabinose [periplasm] + H+ [periplasm] <-> L-Arabinose [cytosol] + H+ [cytosol]
   Genes: WP_013885520.1

24. Butyrate transport via proton symport, reversible (periplasm)
   Butyrate (n-C4:0) [periplasm] + H+ [periplasm] <-> Butyrate (n-C4:0) [cytosol] + H+ [cytosol]
   Genes: WP_013886437.1

25. Butyrate transport via sodium symport (periplasm)
   Butyrate (n-C4:0) [periplasm] + Sodium [periplasm] -> Butyrate (n-C4:0) [cytosol] + Sodium [cytosol]
   Genes: WP_013886437.1

26. Benzaldehyde transport in via proton symport (periplasm)
   H+ [periplasm] + Benzaldehyde [periplasm] -> H+ [cytosol] + Benzaldehyde [cytosol]

27. L-Cysteinylglycine (Cys-Gly) transport via ABC system (periplasm)
   ATP [cytosol] + H2O [cytosol] + Cys-Gly [periplasm] -> ADP [cytosol] + Cys-Gly [cytosol] + H+ [cytosol] + Phosphate [cytosol]
   Genes: WP_013885445.1 and WP_013885449.1 and WP_013886246.1 and WP_041262240.1 and WP_041262597.1

28. Choline transport via proton symport (periplasm)
   Choline [periplasm] + H+ [periplasm] -> Choline [cytosol] + H+ [cytosol]
   Genes: WP_013885745.1

29. Iron (II) transport via ABC system (GTP) (periplasm)
   GTP [cytosol] + H2O [cytosol] + Fe2+ [periplasm] -> Fe2+ [cytosol] + GDP [cytosol] + H+ [cytosol] + Phosphate [cytosol]
   Genes: WP_013885277.1

30. Iron (III) transport via ABC system (GTP) (periplasm)
   GTP [cytosol] + H2O [cytosol] + Fe3+ [periplasm] -> Fe3+ [cytosol] + GDP [cytosol] + H+ [cytosol] + Phosphate [cytosol]
   Genes: WP_013885277.1

31. Glycolate transport via proton symport, reversible (periplasm)
   Glycolate [periplasm] + H+ [periplasm] <-> Glycolate [cytosol] + H+ [cytosol]

32. Glycolate transport via sodium symport (periplasm)
   Glycolate [periplasm] + Sodium [periplasm] -> Glycolate [cytosol] + Sodium [cytosol]
   Genes: WP_013886754.1

33. Glycerol transport via channel (periplasm)
   Glycerol [cytosol] <-> Glycerol [periplasm]
   Genes: none (spontaneous)

34. H2O transport via diffusion (periplasm)
   H2O [periplasm] <-> H2O [cytosol]
   Genes: none (spontaneous)

35. L-isoleucine transport via ABC system (periplasm)
   ATP [cytosol] + H2O [cytosol] + L-Isoleucine [periplasm] -> ADP [cytosol] + H+ [cytosol] + L-Isoleucine [cytosol] + Phosphate [cytosol]
   Genes: (WP_013885972.1 and WP_013885973.1 and WP_013885974.1 and WP_013885975.1 and WP_013886380.1) or (WP_013885972.1 and WP_013885973.1 and WP_013885974.1 and WP_013885975.1 and WP_013886424.1) or (WP_013885972.1 and WP_013885973.1 and WP_013885974.1 and WP_013885975.1 and WP_013886661.1) or (WP_013885976.1 and WP_013886335.1 and WP_013886336.1 and WP_013886337.1 and WP_013886425.1)

36. L-isoleucine reversible transport via proton symport (periplasm)
   H+ [periplasm] + L-Isoleucine [periplasm] <-> H+ [cytosol] + L-Isoleucine [cytosol]

37. KDO(2)-lipid IV A transport via ABC system (periplasm)
   ATP [cytosol] + H2O [cytosol] + KDO(2)-lipid IV(A) [cytosol] -> ADP [cytosol] + H+ [cytosol] + Phosphate [cytosol] + KDO(2)-lipid IV(A) [periplasm]
   Genes: WP_013885454.1 or WP_013887186.1

38. L-leucine transport via ABC system (periplasm)
   ATP [cytosol] + H2O [cytosol] + L-Leucine [periplasm] -> ADP [cytosol] + H+ [cytosol] + L-Leucine [cytosol] + Phosphate [cytosol]
   Genes: (WP_013885973.1 and WP_013885974.1 and WP_013885975.1 and WP_013886380.1) or (WP_013885972.1 and WP_013885973.1 and WP_013885974.1 and WP_013885975.1 and WP_013886380.1) or (WP_013885972.1 and WP_013885973.1 and WP_013885974.1 and WP_013885975.1 and WP_013886424.1) or (WP_013885972.1 and WP_013885973.1 and WP_013885974.1 and WP_013885975.1 and WP_013886661.1) or (WP_013885976.1 and WP_013886335.1 and WP_013886336.1 and WP_013886337.1 and WP_013886425.1)

39. L-leucine reversible transport via proton symport (periplasm)
   H+ [periplasm] + L-Leucine [periplasm] <-> H+ [cytosol] + L-Leucine [cytosol]

40. Phosphatidate transport via ABC system (n-C12:0, periplasm)
   ATP [cytosol] + H2O [cytosol] + 1,2-didodecanoyl-sn-glycerol 3-phosphate [cytosol] -> ADP [cytosol] + H+ [cytosol] + Phosphate [cytosol] + 1,2-didodecanoyl-sn-glycerol 3-phosphate [periplasm]
   Genes: WP_013885454.1 or WP_013887186.1

41. Phosphatidate transport via ABC system (n-C14:0, periplasm)
   ATP [cytosol] + H2O [cytosol] + 1,2-ditetradecanoyl-sn-glycerol 3-phosphate [cytosol] -> ADP [cytosol] + H+ [cytosol] + Phosphate [cytosol] + 1,2-ditetradecanoyl-sn-glycerol 3-phosphate [periplasm]
   Genes: WP_013885454.1 or WP_013887186.1

42. Phosphatidate transport via ABC system (n-C14:1, periplasm)
   ATP [cytosol] + H2O [cytosol] + 1,2-ditetradec-7-enoyl-sn-glycerol 3-phosphate [cytosol] -> ADP [cytosol] + H+ [cytosol] + Phosphate [cytosol] + 1,2-ditetradec-7-enoyl-sn-glycerol 3-phosphate [periplasm]
   Genes: WP_013885454.1 or WP_013887186.1

43. Phosphatidate transport via ABC system (n-C16:0, periplasm)
   ATP [cytosol] + H2O [cytosol] + 1,2-dihexadecanoyl-sn-glycerol 3-phosphate [cytosol] -> ADP [cytosol] + H+ [cytosol] + Phosphate [cytosol] + 1,2-dihexadecanoyl-sn-glycerol 3-phosphate [periplasm]
   Genes: WP_013885454.1 or WP_013887186.1

44. Phosphatidate transport via ABC system (n-C16:1, periplasm)
   ATP [cytosol] + H2O [cytosol] + 1,2-dihexadec-9-enoyl-sn-glycerol 3-phosphate [cytosol] -> ADP [cytosol] + H+ [cytosol] + Phosphate [cytosol] + 1,2-dihexadec-9-enoyl-sn-glycerol 3-phosphate [periplasm]
   Genes: WP_013885454.1 or WP_013887186.1

45. Phosphatidate transport via ABC system (n-C18:0, periplasm)
   ATP [cytosol] + H2O [cytosol] + 1,2-dioctadecanoyl-sn-glycerol 3-phosphate [cytosol] -> ADP [cytosol] + H+ [cytosol] + Phosphate [cytosol] + 1,2-dioctadecanoyl-sn-glycerol 3-phosphate [periplasm]
   Genes: WP_013885454.1 or WP_013887186.1

46. Phosphatidate transport via ABC system (n-C18:1, periplasm)
   ATP [cytosol] + H2O [cytosol] + 1,2-dioctadec-11-enoyl-sn-glycerol 3-phosphate [cytosol] -> ADP [cytosol] + H+ [cytosol] + Phosphate [cytosol] + 1,2-dioctadec-11-enoyl-sn-glycerol 3-phosphate [periplasm]
   Genes: WP_013885454.1 or WP_013887186.1

47. Phenylacetic acid transport via sodium symport MSF
   Sodium [periplasm] + Phenylacetic acid [periplasm] <-> Sodium [cytosol] + Phenylacetic acid [cytosol]
   Genes: WP_013886754.1

48. Phosphatidylethanolamine transport via ABC system (n-C12:0, periplasm)
   ATP [cytosol] + H2O [cytosol] + Phosphatidylethanolamine (didodecanoyl, n-C12:0) [cytosol] -> ADP [cytosol] + H+ [cytosol] + Phosphate [cytosol] + Phosphatidylethanolamine (didodecanoyl, n-C12:0) [periplasm]
   Genes: WP_013885454.1 or WP_013887186.1

49. Phosphatidylethanolamine transport via ABC system (n-C14:0, periplasm)
   ATP [cytosol] + H2O [cytosol] + Phosphatidylethanolamine (ditetradecanoyl, n-C14:0) [cytosol] -> ADP [cytosol] + H+ [cytosol] + Phosphate [cytosol] + Phosphatidylethanolamine (ditetradecanoyl, n-C14:0) [periplasm]
   Genes: WP_013885454.1 or WP_013887186.1

50. Phosphatidylethanolamine transport via ABC system (n-C14:1, periplasm)
   ATP [cytosol] + H2O [cytosol] + Phosphatidylethanolamine (ditetradec-7-enoyl, n-C14:1) [cytosol] -> ADP [cytosol] + H+ [cytosol] + Phosphate [cytosol] + Phosphatidylethanolamine (ditetradec-7-enoyl, n-C14:1) [periplasm]
   Genes: WP_013885454.1 or WP_013887186.1

51. Phosphatidylethanolamine transport via ABC system (n-C16:0, periplasm)
   ATP [cytosol] + H2O [cytosol] + Phosphatidylethanolamine (dihexadecanoyl, n-C16:0) [cytosol] -> ADP [cytosol] + H+ [cytosol] + Phosphate [cytosol] + Phosphatidylethanolamine (dihexadecanoyl, n-C16:0) [periplasm]
   Genes: WP_013885454.1 or WP_013887186.1

52. Phosphatidylethanolamine transport via ABC system (n-C16:1, periplasm)
   ATP [cytosol] + H2O [cytosol] + Phosphatidylethanolamine (dihexadec-9enoyl, n-C16:1) [cytosol] -> ADP [cytosol] + H+ [cytosol] + Phosphate [cytosol] + Phosphatidylethanolamine (dihexadec-9enoyl, n-C16:1) [periplasm]
   Genes: WP_013885454.1 or WP_013887186.1

53. Phosphatidylethanolamine transport via ABC system (n-C18:0, periplasm)
   ATP [cytosol] + H2O [cytosol] + Phosphatidylethanolamine (dioctadecanoyl, n-C18:0) [cytosol] -> ADP [cytosol] + H+ [cytosol] + Phosphate [cytosol] + Phosphatidylethanolamine (dioctadecanoyl, n-C18:0) [periplasm]
   Genes: WP_013885454.1 or WP_013887186.1

54. Phosphatidylethanolamine transport via ABC system (n-C18:1, periplasm)
   ATP [cytosol] + H2O [cytosol] + Phosphatidylethanolamine (dioctadec-11-enoyl, n-C18:1) [cytosol] -> ADP [cytosol] + H+ [cytosol] + Phosphate [cytosol] + Phosphatidylethanolamine (dioctadec-11-enoyl, n-C18:1) [periplasm]
   Genes: WP_013885454.1 or WP_013887186.1

55. Phosphatidylglycerol transport via ABC system (n-C12:0, periplasm)
   ATP [cytosol] + H2O [cytosol] + Phosphatidylglycerol (didodecanoyl, n-C12:0) [cytosol] -> ADP [cytosol] + H+ [cytosol] + Phosphate [cytosol] + Phosphatidylglycerol (didodecanoyl, n-C12:0) [periplasm]
   Genes: WP_013885454.1 or WP_013887186.1

56. Phosphatidylglycerol transport via ABC system (n-C14:0, periplasm)
   ATP [cytosol] + H2O [cytosol] + Phosphatidylglycerol (ditetradecanoyl, n-C14:0) [cytosol] -> ADP [cytosol] + H+ [cytosol] + Phosphate [cytosol] + Phosphatidylglycerol (ditetradecanoyl, n-C14:0) [periplasm]
   Genes: WP_013885454.1 or WP_013887186.1

57. Phosphatidylglycerol transport via ABC system (n-C14:1, periplasm)
   ATP [cytosol] + H2O [cytosol] + Phosphatidylglycerol (ditetradec-7-enoyl, n-C14:1) [cytosol] -> ADP [cytosol] + H+ [cytosol] + Phosphate [cytosol] + Phosphatidylglycerol (ditetradec-7-enoyl, n-C14:1) [periplasm]
   Genes: WP_013885454.1 or WP_013887186.1

58. Phosphatidylglycerol transport via ABC system (n-C16:0, periplasm)
   ATP [cytosol] + H2O [cytosol] + Phosphatidylglycerol (dihexadecanoyl, n-C16:0) [cytosol] -> ADP [cytosol] + H+ [cytosol] + Phosphate [cytosol] + Phosphatidylglycerol (dihexadecanoyl, n-C16:0) [periplasm]
   Genes: WP_013885454.1 or WP_013887186.1

59. Phosphatidylglycerol transport via ABC system (n-C16:1, periplasm)
   ATP [cytosol] + H2O [cytosol] + Phosphatidylglycerol (dihexadec-9-enoyl, n-C16:1) [cytosol] -> ADP [cytosol] + H+ [cytosol] + Phosphate [cytosol] + Phosphatidylglycerol (dihexadec-9-enoyl, n-C16:1) [periplasm]
   Genes: WP_013885454.1 or WP_013887186.1

60. Phosphatidylglycerol transport via ABC system (n-C18:0, periplasm)
   ATP [cytosol] + H2O [cytosol] + Phosphatidylglycerol (dioctadecanoyl, n-C18:0) [cytosol] -> ADP [cytosol] + H+ [cytosol] + Phosphate [cytosol] + Phosphatidylglycerol (dioctadecanoyl, n-C18:0) [periplasm]
   Genes: WP_013885454.1 or WP_013887186.1

61. Phosphatidylglycerol transport via ABC system (n-C18:1, periplasm)
   ATP [cytosol] + H2O [cytosol] + Phosphatidylglycerol (dioctadec-11-enoyl, n-C18:1) [cytosol] -> ADP [cytosol] + H+ [cytosol] + Phosphate [cytosol] + Phosphatidylglycerol (dioctadec-11-enoyl, n-C18:1) [periplasm]
   Genes: WP_013885454.1 or WP_013887186.1

62. Phosphatidylglycerophosphate transport via ABC system (n-C12:0, periplasm)
   ATP [cytosol] + H2O [cytosol] + Phosphatidylglycerophosphate (didodecanoyl, n-C12:0) [cytosol] -> ADP [cytosol] + H+ [cytosol] + Phosphate [cytosol] + Phosphatidylglycerophosphate (didodecanoyl, n-C12:0) [periplasm]
   Genes: WP_013885454.1 or WP_013887186.1

63. Phosphatidylglycerophosphate transport via ABC system (n-C14:0, periplasm)
   ATP [cytosol] + H2O [cytosol] + Phosphatidylglycerophosphate (ditetradecanoyl, n-C14:0) [cytosol] -> ADP [cytosol] + H+ [cytosol] + Phosphate [cytosol] + Phosphatidylglycerophosphate (ditetradecanoyl, n-C14:0) [periplasm]
   Genes: WP_013885454.1 or WP_013887186.1

64. Phosphatidylglycerophosphate transport via ABC system (n-C14:1, periplasm)
   ATP [cytosol] + H2O [cytosol] + Phosphatidylglycerophosphate (ditetradec-7-enoyl, n-C14:1) [cytosol] -> ADP [cytosol] + H+ [cytosol] + Phosphate [cytosol] + Phosphatidylglycerophosphate (ditetradec-7-enoyl, n-C14:1) [periplasm]
   Genes: WP_013885454.1 or WP_013887186.1

65. Phosphatidylglycerophosphate transport via ABC system (n-C16:0, periplasm)
   ATP [cytosol] + H2O [cytosol] + Phosphatidylglycerophosphate (dihexadecanoyl, n-C16:0) [cytosol] -> ADP [cytosol] + H+ [cytosol] + Phosphate [cytosol] + Phosphatidylglycerophosphate (dihexadecanoyl, n-C16:0) [periplasm]
   Genes: WP_013885454.1 or WP_013887186.1

66. Phosphatidylglycerophosphate transport via ABC system (n-C16:1, periplasm)
   ATP [cytosol] + H2O [cytosol] + Phosphatidylglycerophosphate (dihexadec-9-enoyl, n-C16:1) [cytosol] -> ADP [cytosol] + H+ [cytosol] + Phosphate [cytosol] + Phosphatidylglycerophosphate (dihexadec-9-enoyl, n-C16:1) [periplasm]
   Genes: WP_013885454.1 or WP_013887186.1

67. Phosphatidylglycerophosphate transport via ABC system (n-C18:0, periplasm)
   ATP [cytosol] + H2O [cytosol] + Phosphatidylglycerophosphate (dioctadecanoyl, n-C18:0) [cytosol] -> ADP [cytosol] + H+ [cytosol] + Phosphate [cytosol] + Phosphatidylglycerophosphate (dioctadecanoyl, n-C18:0) [periplasm]
   Genes: WP_013885454.1 or WP_013887186.1

68. Phosphatidylglycerophosphate transport via ABC system (n-C18:1, periplasm)
   ATP [cytosol] + H2O [cytosol] + Phosphatidylglycerophosphate (dioctadec-11-enoyl, n-C18:1) [cytosol] -> ADP [cytosol] + H+ [cytosol] + Phosphate [cytosol] + Phosphatidylglycerophosphate (dioctadec-11-enoyl, n-C18:1) [periplasm]
   Genes: WP_013885454.1 or WP_013887186.1

69. Protoheme transport via ABC system (periplasm), EC 3.6.3.41
   ATP [cytosol] + H2O [cytosol] + Protoheme [cytosol] -> ADP [cytosol] + H+ [cytosol] + Phosphate [cytosol] + Protoheme [periplasm]
   Genes: (WP_013885285.1 and WP_013885286.1 and WP_013885287.1) or (WP_013885690.1 and WP_013887225.1 and WP_013887226.1)

70. Phosphate transport in via three Na+ symporter (periplasm)
   3 Sodium [periplasm] + Phosphate [periplasm] -> 3 Sodium [cytosol] + Phosphate [cytosol]
   Genes: WP_013886343.1

71. Inorganic diphosphatase (one proton translocation) (periplasm), EC 3.6.1.1
   H2O [cytosol] + Diphosphate [cytosol] -> 2 Phosphate [cytosol] + H+ [periplasm]
   Genes: WP_013886920.1

72. Propanal transport via channel (periplasm)
   Propanal [cytosol] <-> Propanal [periplasm]

73. H+/Propionate symporter (periplasm)
   H+ [periplasm] + Propionate (n-C3:0) [periplasm] -> H+ [cytosol] + Propionate (n-C3:0) [cytosol]
   Genes: WP_013886437.1

74. Na+/Propionate symporter (periplasm)
   Sodium [periplasm] + Propionate (n-C3:0) [periplasm] -> Sodium [cytosol] + Propionate (n-C3:0) [cytosol]
   Genes: WP_013886437.1

75. L-Prolinylglycine (Pro-Gly) transport via ABC system (periplasm)
   ATP [cytosol] + H2O [cytosol] + L-Prolinylglycine [periplasm] -> ADP [cytosol] + H+ [cytosol] + Phosphate [cytosol] + L-Prolinylglycine [cytosol]
   Genes: WP_013885445.1 and WP_013885449.1 and WP_013886246.1 and WP_041262240.1 and WP_041262597.1

76. Pyruvate reversible transport via proton symport (periplasm)
   H+ [periplasm] + Pyruvate [periplasm] <-> H+ [cytosol] + Pyruvate [cytosol]
   Genes: WP_013886437.1

77. Pyruvate transport via sodium symport
   Sodium [periplasm] + Pyruvate [periplasm] -> Sodium [cytosol] + Pyruvate [cytosol]
   Genes: WP_013886437.1

78. Succinate transport out via proton antiport (periplasm)
   Succinate [cytosol] + H+ [periplasm] -> H+ [cytosol] + Succinate [periplasm]

79. L-threonine transport via ABC system (periplasm)
   ATP [cytosol] + H2O [cytosol] + L-Threonine [periplasm] -> ADP [cytosol] + H+ [cytosol] + Phosphate [cytosol] + L-Threonine [cytosol]
   Genes: (WP_013885972.1 and WP_013885973.1 and WP_013885974.1 and WP_013885975.1 and WP_013886380.1) or (WP_013885972.1 and WP_013885973.1 and WP_013885974.1 and WP_013885975.1 and WP_013886424.1) or (WP_013885972.1 and WP_013885973.1 and WP_013885974.1 and WP_013885975.1 and WP_013886661.1)

80. L-valine transport via ABC system (periplasm)
   ATP [cytosol] + H2O [cytosol] + L-Valine [periplasm] -> ADP [cytosol] + H+ [cytosol] + Phosphate [cytosol] + L-Valine [cytosol]
   Genes: (WP_013885972.1 and WP_013885973.1 and WP_013885974.1 and WP_013885975.1 and WP_013886380.1) or (WP_013885972.1 and WP_013885973.1 and WP_013885974.1 and WP_013885975.1 and WP_013886424.1) or (WP_013885972.1 and WP_013885973.1 and WP_013885974.1 and WP_013885975.1 and WP_013886661.1) or (WP_013885976.1 and WP_013886335.1 and WP_013886336.1 and WP_013886337.1 and WP_013886425.1)

81. L-valine reversible transport via proton symport (periplasm)
   H+ [periplasm] + L-Valine [periplasm] <-> H+ [cytosol] + L-Valine [cytosol]

82. L-cysteine uptake via ABC system (periplasm), EC 3.6.3.21
   ATP [cytosol] + H2O [cytosol] + L-Cysteine [periplasm] -> ADP [cytosol] + L-Cysteine [cytosol] + H+ [cytosol] + Phosphate [cytosol]
   Genes: WP_013885500.1 and WP_013886907.1 and WP_013887023.1

83. L-cysteine export via facilitated transport
   L-Cysteine [cytosol] -> L-Cysteine [periplasm]
   Genes: WP_013886397.1

84. D-arabinose transport via proton symport (periplasm)
   H+ [periplasm] + D Arabinose [periplasm] -> H+ [cytosol] + D Arabinose [cytosol]
   Genes: WP_013885520.1

85. D-arabinose transport via proton antiport (periplasm)
   H+ [periplasm] + D Arabinose [cytosol] -> H+ [cytosol] + D Arabinose [periplasm]

86. Indole transport via proton symport, irreversible (periplasm)
   H+ [cytosol] + Indole [cytosol] -> H+ [periplasm] + Indole [periplasm]
   Genes: WP_013885268.1 or WP_013885529.1 or (WP_013885529.1 and WP_013886847.1)

87. Indole transport via proton symport, reversible (periplasm)
   H+ [periplasm] + Indole [periplasm] <-> H+ [cytosol] + Indole [cytosol]

88. L-lysine transport via ABC system (periplasm), EC 3.6.3.21
   ATP [cytosol] + H2O [cytosol] + L-Lysine [periplasm] -> ADP [cytosol] + H+ [cytosol] + L-Lysine [cytosol] + Phosphate [cytosol]
   Genes: WP_013885501.1 and WP_013887023.1

89. L-lysine transport out via proton antiport (cytoplasm to periplasm)
   L-Lysine [cytosol] + H+ [periplasm] -> H+ [cytosol] + L-Lysine [periplasm]
   Genes: WP_013886241.1

Genes: WP_013885927.1, WP_013886437.1, WP_013886754.1, WP_013885637.1, WP_013885445.1, WP_013885449.1, WP_013886246.1, WP_041262240.1, WP_041262597.1, WP_013885520.1, WP_013885745.1, WP_013885500.1, WP_013886907.1, WP_013887023.1, WP_013886397.1, WP_013885277.1, WP_013885972.1, WP_013885973.1, WP_013885974.1, WP_013885975.1, WP_013886380.1, WP_013886424.1, WP_013886661.1, WP_013885976.1, WP_013886335.1, WP_013886336.1, WP_013886337.1, WP_013886425.1, WP_013885268.1, WP_013885529.1, WP_013886847.1, WP_013885454.1, WP_013887186.1, WP_013885501.1, WP_013886241.1, WP_013885285.1, WP_013885286.1, WP_013885287.1, WP_013885690.1, WP_013887225.1, WP_013887226.1, WP_013886343.1, WP_013886920.1

Subsystem: Transport, Inner Membrane